2-deoxy-D-ribose 1-phosphate degradation in Varroa destructor

Class: Carbohydrate degradation. Proteins placed by automatic annotation (unreviewed entries).

Sub-pathway: D-glyceraldehyde 3-phosphate and acetaldehyde from 2-deoxy-alpha-D-ribose 1-phosphate
Step 2 of 2: deoxyribose-phosphate aldolase (EC 4.1.2.4). Genes: LOC111253814 (A0A7M7KVL1)
  2-deoxy-D-ribose 5-phosphate = D-glyceraldehyde 3-phosphate + acetaldehyde [RHEA:12821]
